Carbohydrate metabolism > sucrose metabolism > regulation of sucrose/starch partitioning
Micromonas commoda, MapMan bin assignment (PLAZA 5.0)

Identifier: 3.1.5
Parent bin: Carbohydrate metabolism > sucrose metabolism
Child terms with annotated genes: Carbohydrate metabolism > sucrose metabolism > regulation of sucrose/starch partitioning > bifunctional 6-phosphofructo-2-kinase and fructose-2,6-bisphosphatase (2)

Carbohydrate metabolism > sucrose metabolism > regulation of sucrose/starch partitioning > bifunctional 6-phosphofructo-2-kinase and fructose-2,6-bisphosphatase (2):
- MCO04G290
- MCO01G554
